MapMan bin: Carbohydrate metabolism > starch metabolism > degradation > hydrolysis and phosphorolysis > amylase activities
Species: Petunia axillaris
Database: MapMan bin assignment (PLAZA 5.0)
Identifier: 3.2.3.3.1
Parent bin: Carbohydrate metabolism > starch metabolism > degradation > hydrolysis and phosphorolysis
Child terms with annotated genes: Carbohydrate metabolism > starch metabolism > degradation > hydrolysis and phosphorolysis > amylase activities > alpha amylase (6); Carbohydrate metabolism > starch metabolism > degradation > hydrolysis and phosphorolysis > amylase activities > beta amylase (7)

Carbohydrate metabolism > starch metabolism > degradation > hydrolysis and phosphorolysis > amylase activities > alpha amylase (6):
Peaxi162Scf00991g00317 Peaxi162Scf00174g00137 Peaxi162Scf00252g00816 Peaxi162Scf00209g00331 Peaxi162Scf00252g00712 Peaxi162Scf00252g00081

Carbohydrate metabolism > starch metabolism > degradation > hydrolysis and phosphorolysis > amylase activities > beta amylase (7):
Peaxi162Scf00007g01343, Peaxi162Scf00102g00077, Peaxi162Scf00125g01022, Peaxi162Scf00164g00116, Peaxi162Scf00386g00222, Peaxi162Scf00715g00215, Peaxi162Scf00715g00216
